Pathway: Fructose and mannose metabolism - Acropora digitifera (stony coral)
KEGG pathway adf00051
Organism: Acropora digitifera (stony coral) (Eukaryotes > Animals > other Eumetazoa > Cnidarians)
Genes are placed on KEGG's reference pathway by orthology. The organism may not use every step.
Class: Metabolism > Carbohydrate metabolism

[GDP-Man biosynthesis, Man => GDP-Man (module M01015, complete in this genome)]
(1) D-Mannose => D-Mannose 6-phosphate. ATP + D-Mannose <=> ADP + D-Mannose 6-phosphate (R01326, EC 2.7.1.1). Catalysed by hexokinase: 107330418, 107334407.
(2) D-Mannose 6-phosphate <=> D-Mannose 1-phosphate (R01818, EC 5.4.2.8). Catalysed by phosphomannomutase: 107346897, 107346932.
(3) D-Mannose 1-phosphate => GDP-mannose. GTP + D-Mannose 1-phosphate <=> Diphosphate + GDP-mannose (R00885, EC 2.7.7.13). Catalysed by mannose-1-phosphate guanylyltransferase: 107329074, 107351914.

[GDP-L-Fuc biosynthesis, GDP-Man => GDP-L-Fuc (module M01016, complete in this genome)]
(1) GDP-mannose => GDP-4-dehydro-6-deoxy-D-mannose. GDP-mannose <=> GDP-4-dehydro-6-deoxy-D-mannose + H2O (R00888, EC 4.2.1.47). Catalysed by GDPmannose 4,6-dehydratase: 107355685.
(2) GDP-4-dehydro-6-deoxy-D-mannose => GDP-L-fucose. GDP-L-fucose + NADP+ <=> GDP-4-dehydro-6-deoxy-D-mannose + NADPH + H+ (R05692, EC 1.1.1.271). Catalysed by GDP-L-fucose synthase: 107327501.

[Further reactions]
* D-Fructose 6-phosphate <=> D-Mannose 6-phosphate. D-Mannose 6-phosphate <=> D-Fructose 6-phosphate (R00772, EC 5.3.1.8). Catalysed by mannose-6-phosphate isomerase: 107331918.
* D-Fructose => D-Fructose 6-phosphate. ATP + D-Fructose <=> ADP + D-Fructose 6-phosphate (R00760, EC 2.7.1.1, 2.7.1.4). Catalysed by hexokinase: 107330418, 107334407; fructokinase: 107350139.
* D-Fructose 6-phosphate => D-Fructose 1,6-bisphosphate. ATP + D-Fructose 6-phosphate <=> ADP + D-Fructose 1,6-bisphosphate (R00756, EC 2.7.1.11). Catalysed by 6-phosphofructokinase 1: 107336899.
* D-Fructose 1,6-bisphosphate => D-Fructose 6-phosphate. D-Fructose 1,6-bisphosphate + H2O <=> D-Fructose 6-phosphate + Orthophosphate (R00762, EC 3.1.3.11). Catalysed by fructose-1,6-bisphosphatase I: 107348250.
* D-Fructose 1,6-bisphosphate <=> D-Glyceraldehyde 3-phosphate. D-Fructose 1,6-bisphosphate <=> Glycerone phosphate + D-Glyceraldehyde 3-phosphate (R01068, EC 4.1.2.13). Catalysed by fructose-bisphosphate aldolase, class I: 107328687.
* D-Glyceraldehyde 3-phosphate <=> Glycerone phosphate (R01015, EC 5.3.1.1). Catalysed by triosephosphate isomerase (TIM): 107351221.
* beta-D-Fructose 2,6-bisphosphate => D-Fructose 6-phosphate. beta-D-Fructose 2,6-bisphosphate + H2O <=> D-Fructose 6-phosphate + Orthophosphate (R00763, EC 3.1.3.46). Catalysed by fructose-2,6-bisphosphatase: 107336262; 6-phosphofructo-2-kinase / fructose-2,6-biphosphatase 1: 107334313.
* D-Fructose => D-Fructose 1-phosphate. ATP + D-Fructose <=> ADP + D-Fructose 1-phosphate (R00866, EC 2.7.1.3). Catalysed by ketohexokinase: 107351357.
* D-Fructose 1-phosphate <=> Glycerone phosphate + D-Glyceraldehyde (R02568, EC 4.1.2.13). Catalysed by fructose-bisphosphate aldolase, class I: 107328687.
* D-Glyceraldehyde => D-Glyceraldehyde 3-phosphate. ATP + D-Glyceraldehyde <=> ADP + D-Glyceraldehyde 3-phosphate (R01059, EC 2.7.1.28). Catalysed by triose/dihydroxyacetone kinase / FAD-AMP lyase (cyclizing): 107338117.
* beta-D-Fructose 2,6-bisphosphate => beta-D-Fructose 6-phosphate. beta-D-Fructose 2,6-bisphosphate + H2O <=> beta-D-Fructose 6-phosphate + Orthophosphate (R02731, EC 3.1.3.46). Catalysed by fructose-2,6-bisphosphatase: 107336262.
* D-Sorbitol <=> D-Fructose. D-Sorbitol + NAD+ <=> D-Fructose + NADH + H+ (R00875, EC 1.1.1.14). Catalysed by L-iditol 2-dehydrogenase: 107350482.
* L-Fucose => L-Fucose 1-phosphate. ATP + L-Fucose <=> ADP + L-Fucose 1-phosphate (R03161, EC 2.7.1.52). Catalysed by fucokinase: 107342267.
* L-Fucose 1-phosphate <=> GDP-L-fucose. GTP + L-Fucose 1-phosphate <=> Diphosphate + GDP-L-fucose (R01951, EC 2.7.7.30). Catalysed by fucose-1-phosphate guanylyltransferase: 107347660.
* L-Fuconate => 2-Dehydro-3-deoxy-L-fuconate. L-Fuconate <=> 2-Dehydro-3-deoxy-L-fuconate + H2O (R03688, EC 4.2.1.68). Catalysed by L-fuconate dehydratase: 107341168.

[Compounds on the reference map, across all species]
D-Fructose 6-phosphate; D-Fructose; GDP-mannose; Glycerone phosphate; D-Glyceraldehyde 3-phosphate; D-Mannose; (S)-Lactate; L-Sorbose; alpha-D-Glucose; D-Mannose 6-phosphate; GDP-L-fucose; D-Fructose 1,6-bisphosphate; Mannitol; (S)-Lactaldehyde; Mannan; L-Rhamnose; D-Glyceraldehyde; D-Mannose 1-phosphate; D-Mannitol 1-phosphate; beta-D-Fructose 2,6-bisphosphate; D-Sorbitol; L-Rhamnulose; GDP-D-mannuronate; L-Fucose; D-Fructose 1-phosphate; Sorbitol 6-phosphate; L-Fuculose 1-phosphate; L-Rhamnulose 1-phosphate; GDP-4-dehydro-6-deoxy-D-mannose; Fructan; D-Allose; L-Fuconate; L-Fuculose; (Alginate)n; L-Rhamnonate; L-Rhamnofuranose; 1,4-beta-D-Mannan; Sorbose 1-phosphate; D-Allose 6-phosphate; GDP-6-deoxy-D-talose; L-Fucose 1-phosphate; L-Rhamnono-1,4-lactone; GDP-6-deoxy-D-mannose; beta-D-Fructose 2-phosphate; 2-Dehydro-3-deoxy-L-fuconate; 2-Dehydro-3-deoxy-L-rhamnonate; (beta-D-Mannuronate)n; Oligouronide with 4-deoxy-alpha-L-erythro-hex-4-enopyranuronosyl group; ADP-mannose; 2-(alpha-D-Mannosyl)-3-phosphoglycerate; 2-O-(alpha-D-Mannosyl)-D-glycerate; L-Fucono-1,5-lactone; D-Allulose 6-phosphate; 2,4-Diketo-3-deoxy-L-fuconate; beta-L-Fucopyranose

[Modules complete in this genome]
* GDP-L-Fuc biosynthesis, GDP-Man => GDP-L-Fuc (M01016)
* GDP-Man biosynthesis, Man => GDP-Man (M01015)
* GDP-Man biosynthesis, Fru-6P => GDP-Man (M01000)

[Related pathways]
* Glycolysis / Gluconeogenesis; Galactose metabolism; Ascorbate and aldarate metabolism; N-Glycan biosynthesis; Amino sugar and nucleotide sugar metabolism; Pyruvate metabolism
